NAD(+) biosynthesis in Hymenobacter taeanensis

Class: Cofactor biosynthesis. Proteins placed by automatic annotation (unreviewed entries).

Sub-pathway: nicotinate D-ribonucleotide from nicotinate
Step 1 of 1: nicotinate phosphoribosyltransferase (EC 6.3.4.21). Genes: HMJ29_05165 (A0A6M6BDQ3)
  5-phospho-alpha-D-ribose 1-diphosphate + nicotinate + ATP + H2O = nicotinate beta-D-ribonucleotide + ADP + phosphate + diphosphate [RHEA:36163]

Sub-pathway: quinolinate from L-kynurenine
Step 1 of 3: kynurenine 3-monooxygenase (EC 1.14.13.9). Genes: kmo (HMJ29_08330, A0A6M6BG40)
  L-kynurenine + NADPH + O2 + H(+) = 3-hydroxy-L-kynurenine + NADP(+) + H2O [RHEA:20545]
Step 2 of 3: kynureninase (EC 3.7.1.3). Genes: kynU (HMJ29_08310, A0A6M6BIP9)
  3-hydroxy-L-kynurenine + H2O = 3-hydroxyanthranilate + L-alanine + H(+) [RHEA:25143]
  L-kynurenine + H2O = anthranilate + L-alanine + H(+) [RHEA:16813]
Step 3 of 3: 3-hydroxyanthranilate 3,4-dioxygenase (EC 1.13.11.6). Genes: nbaC (HMJ29_08300, A0A6M6BI10)
  3-hydroxyanthranilate + O2 = (2Z,4Z)-2-amino-3-carboxymuconate 6-semialdehyde [RHEA:17953]

Sub-pathway: nicotinate D-ribonucleotide from quinolinate
Step 1 of 1: nicotinate-nucleotide diphosphorylase (carboxylating) (EC 2.4.2.19). Genes: nadC (HMJ29_06965, A0A6M6BFG8)
  nicotinate beta-D-ribonucleotide + CO2 + diphosphate = quinolinate + 5-phospho-alpha-D-ribose 1-diphosphate + 2 H(+) [RHEA:12733]

Sub-pathway: deamido-NAD(+) from nicotinate D-ribonucleotide
Step 1 of 1: nicotinate-nucleotide adenylyltransferase (EC 2.7.7.18). Genes: nadD (HMJ29_04130, A0A6M6BD72)
  nicotinate beta-D-ribonucleotide + ATP + H(+) = deamido-NAD(+) + diphosphate [RHEA:22860]

Sub-pathway: NAD(+) from deamido-NAD(+) (L-Gln route)
Step 1 of 1: NAD(+) synthase (glutamine-hydrolyzing) (EC 6.3.5.1). Genes: nadE (HMJ29_11350, A0A6M6BHP0)
  deamido-NAD(+) + L-glutamine + ATP + H2O = L-glutamate + AMP + diphosphate + NAD(+) + H(+) [RHEA:24384]
